Organism: Chara braunii
Source: MapMan bin assignment (PLAZA 5.0)

Core components (4):
CBR_g32473, CBR_g39826, CBR_g46442, CBR_g46893

Components (12):
CBR_g3193 CBR_g18651 CBR_g50444 CBR_g54973 CBR_g8275 CBR_g42136 CBR_g479 CBR_g26347 CBR_g84973 CBR_g39572 CBR_g49869 CBR_g3016

Recruitment to (1):
CBR_g50848

MapMan bin: RNA processing > pre-mRNA splicing > spliceosome-associated non-snRNP MOS4-associated complex (MAC)
Identifier: 16.2.5
Parent bin: RNA processing > pre-mRNA splicing
Child terms with annotated genes: RNA processing > pre-mRNA splicing > spliceosome-associated non-snRNP MOS4-associated complex (MAC) > core components (4); RNA processing > pre-mRNA splicing > spliceosome-associated non-snRNP MOS4-associated complex (MAC) > associated components (12); RNA processing > pre-mRNA splicing > spliceosome-associated non-snRNP MOS4-associated complex (MAC) > recruitment to spliceosome (1)
